A KEGG organism pathway
Organism: Myroides sp. A21 (Prokaryotes > Bacteria > Bacteroidota > Myroides)
Projected from a reference pathway through KEGG orthologs, so not all of it need apply to this organism.

Reactions
* L-Tyrosine <=> 3-(4-Hydroxyphenyl)pyruvate. L-Tyrosine + 2-Oxoglutarate <=> 3-(4-Hydroxyphenyl)pyruvate + L-Glutamate (R00734, EC 2.6.1.1, 2.6.1.9). Catalysed by aspartate aminotransferase: MYRA21_1605, aspC (MYRA21_3729); histidinol-phosphate aminotransferase: MYRA21_0966, hisC (MYRA21_3743).
* Prephenate => 3-(4-Hydroxyphenyl)pyruvate. Prephenate + NAD+ <=> 3-(4-Hydroxyphenyl)pyruvate + CO2 + NADH + H+ (R01728, EC 1.3.1.12). Catalysed by prephenate dehydrogenase: MYRA21_1438.

Name of this pathway: Novobiocin biosynthesis - Myroides sp. A21
KEGG pathway myr00401
Class: Metabolism > Biosynthesis of other secondary metabolites
